A KEGG organism pathway
Organism: Serratia sp. AS12 (Prokaryotes > Bacteria > Enterobacteria > Serratia)
The steps and any description are KEGG's general ones. This genome's genes are matched to them by orthology.

[Reaction sequence 1]
(1) D-Glyceraldehyde 3-phosphate + Pyruvate <=> 1-Deoxy-D-xylulose 5-phosphate. Pyruvate + D-Glyceraldehyde 3-phosphate <=> 1-Deoxy-D-xylulose 5-phosphate + CO2 (R05636, EC 2.2.1.7). Catalysed by 1-deoxy-D-xylulose-5-phosphate synthase: SerAS12_0991, SerAS12_2201.
(2) 1-Deoxy-D-xylulose 5-phosphate => 2-C-Methyl-D-erythritol 4-phosphate. 2-C-Methyl-D-erythritol 4-phosphate + NADP+ <=> 1-Deoxy-D-xylulose 5-phosphate + NADPH + H+ (R05688, EC 1.1.1.267). Catalysed by 1-deoxy-D-xylulose-5-phosphate reductoisomerase: SerAS12_3976.
(3) 2-C-Methyl-D-erythritol 4-phosphate => 4-(Cytidine 5'-diphospho)-2-C-methyl-D-erythritol. 2-C-Methyl-D-erythritol 4-phosphate + CTP <=> 4-(Cytidine 5'-diphospho)-2-C-methyl-D-erythritol + Diphosphate (R05633, EC 2.7.7.60). Catalysed by 2-C-methyl-D-erythritol 4-phosphate cytidylyltransferase: SerAS12_0750.
(4) 4-(Cytidine 5'-diphospho)-2-C-methyl-D-erythritol => 2-Phospho-4-(cytidine 5'-diphospho)-2-C-methyl-D-erythritol. 4-(Cytidine 5'-diphospho)-2-C-methyl-D-erythritol + ATP <=> 2-Phospho-4-(cytidine 5'-diphospho)-2-C-methyl-D-erythritol + ADP (R05634, EC 2.7.1.148). Catalysed by 4-diphosphocytidyl-2-C-methyl-D-erythritol kinase: SerAS12_1938.
(5) 2-Phospho-4-(cytidine 5'-diphospho)-2-C-methyl-D-erythritol => 2-C-Methyl-D-erythritol 2,4-cyclodiphosphate. 2-Phospho-4-(cytidine 5'-diphospho)-2-C-methyl-D-erythritol <=> 2-C-Methyl-D-erythritol 2,4-cyclodiphosphate + CMP (R05637, EC 4.6.1.12). Catalysed by 2-C-methyl-D-erythritol 2,4-cyclodiphosphate synthase: SerAS12_0751.
(6) 2-C-Methyl-D-erythritol 2,4-cyclodiphosphate => 1-Hydroxy-2-methyl-2-butenyl 4-diphosphate. 2-C-Methyl-D-erythritol 2,4-cyclodiphosphate + 2 Reduced ferredoxin <=> 1-Hydroxy-2-methyl-2-butenyl 4-diphosphate + H2O + 2 Oxidized ferredoxin (R08689, EC 1.17.7.1). Catalysed by (E)-4-hydroxy-3-methylbut-2-enyl-diphosphate synthase: SerAS12_3814. Alternatively: 1-Hydroxy-2-methyl-2-butenyl 4-diphosphate + H2O + Oxidized flavodoxin <=> 2-C-Methyl-D-erythritol 2,4-cyclodiphosphate + Reduced flavodoxin (R10859, EC 1.17.7.3). Catalysed by (E)-4-hydroxy-3-methylbut-2-enyl-diphosphate synthase: SerAS12_3814.
(7) 1-Hydroxy-2-methyl-2-butenyl 4-diphosphate => Isopentenyl diphosphate. 1-Hydroxy-2-methyl-2-butenyl 4-diphosphate + 2 Reduced ferredoxin + 2 H+ <=> Isopentenyl diphosphate + 2 Oxidized ferredoxin + H2O (R05884, EC 1.17.7.4). Catalysed by 4-hydroxy-3-methylbut-2-en-1-yl diphosphate reductase: SerAS12_0641.
(8) Isopentenyl diphosphate <=> Dimethylallyl diphosphate (R01123, EC 5.3.3.2). Catalysed by isopentenyl-diphosphate Delta-isomerase: SerAS12_2142, SerAS12_2202.

[Reaction sequence 2 (genes listed for only part of it)]
(1) Dimethylallyl diphosphate + Isopentenyl diphosphate => Geranyl diphosphate. Dimethylallyl diphosphate + Isopentenyl diphosphate <=> Diphosphate + Geranyl diphosphate (R01658, EC 2.5.1.1). Catalysed by farnesyl diphosphate synthase: SerAS12_0992.
(2) Geranyl diphosphate + Isopentenyl diphosphate => trans,trans-Farnesyl diphosphate. Geranyl diphosphate + Isopentenyl diphosphate <=> Diphosphate + trans,trans-Farnesyl diphosphate (R02003, EC 2.5.1.10). Catalysed by farnesyl diphosphate synthase: SerAS12_0992.
(3) trans,trans-Farnesyl diphosphate + Isopentenyl diphosphate => Geranylgeranyl diphosphate. Reaction R02061. No gene is listed for this step.

[Further reactions]
  trans-Anhydromevalonate 5-phosphate => Isopentenyl phosphate. trans-Anhydromevalonate 5-phosphate <=> Isopentenyl phosphate + CO2 (R12895, EC 4.1.1.126). Catalysed by flavin prenyltransferase: SerAS12_3526.
  1-Hydroxy-2-methyl-2-butenyl 4-diphosphate => Dimethylallyl diphosphate. Dimethylallyl diphosphate + 2 Oxidized ferredoxin + H2O <=> 1-Hydroxy-2-methyl-2-butenyl 4-diphosphate + 2 Reduced ferredoxin + 2 H+ (R08210, EC 1.17.7.4). Catalysed by 4-hydroxy-3-methylbut-2-en-1-yl diphosphate reductase: SerAS12_0641.
  trans,trans-Farnesyl diphosphate => di-trans,poly-cis-Undecaprenyl diphosphate. trans,trans-Farnesyl diphosphate + 8 Isopentenyl diphosphate <=> di-trans,poly-cis-Undecaprenyl diphosphate + 8 Diphosphate (R06447, EC 2.5.1.31). Catalysed by undecaprenyl diphosphate synthase: SerAS12_3975.
  trans,trans-Farnesyl diphosphate => all-trans-Octaprenyl diphosphate. trans,trans-Farnesyl diphosphate + 5 Isopentenyl diphosphate <=> all-trans-Octaprenyl diphosphate + 5 Diphosphate (R09248, EC 2.5.1.90). Catalysed by octaprenyl-diphosphate synthase: SerAS12_0412.

[Compounds on the reference map, across all species]
Pyruvate; Acetyl-CoA; D-Glyceraldehyde 3-phosphate; Isopentenyl diphosphate; Dimethylallyl diphosphate; Acetoacetyl-CoA; Geranyl diphosphate; Geranylgeranyl diphosphate; (S)-3-Hydroxy-3-methylglutaryl-CoA; (R)-Mevalonate; trans,trans-Farnesyl diphosphate; (R)-5-Phosphomevalonate; (2E,6E)-Farnesol; (R)-5-Diphosphomevalonate; all-trans-Hexaprenyl diphosphate; cis-1,4-Polyisoprene; 2-trans,6-trans-Farnesal; all-trans-Nonaprenyl diphosphate; all-trans-Octaprenyl diphosphate; all-trans-Heptaprenyl diphosphate; all-trans-Pentaprenyl diphosphate; Protein C-terminal S-farnesyl-L-cysteine; di-trans,poly-cis-Undecaprenyl diphosphate; Protein C-terminal S-farnesyl-L-cysteine methyl ester; Phytyl diphosphate; ditrans,polycis-Polyprenyl diphosphate; Polyprenol; 2-C-Methyl-D-erythritol 4-phosphate; 4-(Cytidine 5'-diphospho)-2-C-methyl-D-erythritol; 2-Phospho-4-(cytidine 5'-diphospho)-2-C-methyl-D-erythritol; 1-Deoxy-D-xylulose 5-phosphate; 2-C-Methyl-D-erythritol 2,4-cyclodiphosphate; 1-Hydroxy-2-methyl-2-butenyl 4-diphosphate; Isoprene; 2-cis,6-trans-Farnesyl diphosphate; all-trans-Decaprenyl diphosphate; trans,octacis-Decaprenyl diphosphate; Farnesylcysteine; 2-cis,6-cis-Farnesyl diphosphate; tritrans,heptacis-Undecaprenyl diphosphate; trans,polycis-Polyprenyl diphosphate; S-Farnesyl protein; trans,trans-Farnesyl phosphate; Isopentenyl phosphate; (R)-Mevalonate 3-phosphate; (R)-Mevalonate 3,5-bisphosphate; trans-Anhydromevalonate 5-phosphate

This pathway is Terpenoid backbone biosynthesis - Serratia sp. AS12.
KEGG pathway srs00900
Class: Metabolism > Metabolism of terpenoids and polyketides

Terpenoids, also known as isoprenoids, are a large class of natural products consisting of isoprene (C5) units. There are two biosynthetic pathways, the mevalonate pathway and the non-mevalonate pathway or the MEP/DOXP pathway, for the terpenoid building blocks: isopentenyl diphosphate (IPP) and dimethylallyl diphosphate (DMAPP). The action of prenyltransferases then generates higher-order building blocks: geranyl diphosphate (GPP), farsenyl diphosphate (FPP), and geranylgeranyl diphosphate (GGPP), which are the precursors of monoterpenoids (C10), sesquiterpenoids (C15), and diterpenoids (C20), respectively. Condensation of these building blocks gives rise to the precursors of sterols (C30) and carotenoids (C40). The MEP/DOXP pathway is absent in higher animals and fungi, but in green plants the MEP/DOXP and mevalonate pathways co-exist in separate cellular compartments. The MEP/DOXP pathway, operating in the plastids, is responsible for the formation of essential oil monoterpenes and linalyl acetate, some sesquiterpenes, diterpenes, and carotenoids and phytol. The mevalonate pathway, operating in the cytosol, gives rise to triterpenes, sterols, and most sesquiterpenes.

[Modules complete in this genome]
  C10-C20 isoprenoid biosynthesis, bacteria (M00364)
  C5 isoprenoid biosynthesis, non-mevalonate pathway (M00096)

[Related pathways]
  Glycolysis / Gluconeogenesis; Ubiquinone and other terpenoid-quinone biosynthesis; Cysteine and methionine metabolism
